L-histidine biosynthesis in Bacillus nakamurai

Class: Amino-acid biosynthesis. Proteins placed by automatic annotation (unreviewed entries).

Sub-pathway: L-histidine from 5-phospho-alpha-D-ribose 1-diphosphate
Step 1 of 9: ATP phosphoribosyltransferase (EC 2.4.2.17). Genes: hisG (AXI58_02300, A0A150F586)
  1-(5-phospho-beta-D-ribosyl)-ATP + diphosphate = 5-phospho-alpha-D-ribose 1-diphosphate + ATP [RHEA:18473]
Step 3 of 9: phosphoribosyl-AMP cyclohydrolase (EC 3.5.4.19); phosphoribosyl-ATP diphosphatase (EC 3.6.1.31). Genes: hisI (AXI58_02330, A0A150F553)
  1-(5-phospho-beta-D-ribosyl)-5'-AMP + H2O = 1-(5-phospho-beta-D-ribosyl)-5-[(5-phospho-beta-D-ribosylamino)methylideneamino]imidazole-4-carboxamide [RHEA:20049]
  1-(5-phospho-beta-D-ribosyl)-ATP + H2O = 1-(5-phospho-beta-D-ribosyl)-5'-AMP + diphosphate + H(+) [RHEA:22828]
Step 4 of 9: 1-(5-phosphoribosyl)-5-[(5-phosphoribosylamino)methylideneamino]imidazole-4-carboxamide isomerase (EC 5.3.1.16). Genes: hisA (AXI58_02320, A0A150F727)
  1-(5-phospho-beta-D-ribosyl)-5-[(5-phospho-beta-D-ribosylamino)methylideneamino]imidazole-4-carboxamide = 5-[(5-phospho-1-deoxy-D-ribulos-1-ylimino)methylamino]-1-(5-phospho-beta-D-ribosyl)imidazole-4-carboxamide [RHEA:15469]
Step 5 of 9: imidazole glycerol-phosphate synthase (EC 4.3.2.10). Genes: hisF (AXI58_02325, A0A150F4X8)
  5-[(5-phospho-1-deoxy-D-ribulos-1-ylimino)methylamino]-1-(5-phospho-beta-D-ribosyl)imidazole-4-carboxamide + L-glutamine = D-erythro-1-(imidazol-4-yl)glycerol 3-phosphate + 5-amino-1-(5-phospho-beta-D-ribosyl)imidazole-4-carboxamide + L-glutamate + H(+) [RHEA:24793]
Step 5 of 9: imidazole glycerol-phosphate synthase (EC 4.3.2.10); glutaminase (EC 3.5.1.2). Genes: hisH (AXI58_02315, A0A150F4X2)
  5-[(5-phospho-1-deoxy-D-ribulos-1-ylimino)methylamino]-1-(5-phospho-beta-D-ribosyl)imidazole-4-carboxamide + L-glutamine = D-erythro-1-(imidazol-4-yl)glycerol 3-phosphate + 5-amino-1-(5-phospho-beta-D-ribosyl)imidazole-4-carboxamide + L-glutamate + H(+) [RHEA:24793]
  L-glutamine + H2O = L-glutamate + NH4(+) [RHEA:15889]
Step 6 of 9: imidazoleglycerol-phosphate dehydratase (EC 4.2.1.19). Genes: hisB (AXI58_02310, A0A150F4X5)
  D-erythro-1-(imidazol-4-yl)glycerol 3-phosphate = 3-(imidazol-4-yl)-2-oxopropyl phosphate + H2O [RHEA:11040]
Step 7 of 9: histidinol-phosphate transaminase (EC 2.6.1.9). Genes: hisC (AXI58_11585, A0A150F925)
  L-histidinol phosphate + 2-oxoglutarate = 3-(imidazol-4-yl)-2-oxopropyl phosphate + L-glutamate [RHEA:23744]
Step 8 of 9: histidinol-phosphatase (EC 3.1.3.15). Genes: AXI58_04165 (A0A150F4I0)
  L-histidinol phosphate + H2O = L-histidinol + phosphate [RHEA:14465]
Step 9 of 9: histidinol dehydrogenase (EC 1.1.1.23). Genes: hisD (AXI58_02305, A0A150F5J9)
  L-histidinol + 2 NAD(+) + H2O = L-histidine + 2 NADH + 3 H(+) [RHEA:20641]

Not placed at a step:
Other members. Genes: hisZ (AXI58_02295, A0A150F6C7)
